Circadian rhythm

Organism: Nymphaea colorata
Source: Plant Reactome R-NCO-8933811; GO: circadian rhythm (GO:0007623)

Inferred computationally, by protein orthology, from the curated rice pathway; names of forms and residue numbers follow that pathway's proteins.

Steps (the source gives no order; links and order are inferred where one step's product is used by another):

Step 1: conversion of active PHYA into inactive PHYA
NC10G0166490 (active) => NC10G0166490 (inactive)
Takes place in: cytosol
Followed by: step 3, step 2

Step 2: conversion of inactive PHYA into active PHYA
NC10G0166490 (inactive) => NC10G0166490 (active)
Takes place in: cytosol
Followed by: step 3, step 1

Step 3: translocation of PHYA from cytosol to nucleoplasm
NC10G0166490 [cytosol] => NC10G0166490 [nucleoplasm]

Step 4: conversion of active PHYB into inactive PHYB
NC5G0160900 (active) => NC5G0160900 (inactive)
Takes place in: cytosol
Positive regulators: Far-red light
Where:
  Far-red light = photon
Followed by: step 6, step 5

Step 5: conversion of inactive PHYB into active PHYB
NC5G0160900 (inactive) => NC5G0160900 (active)
Takes place in: cytosol
Positive regulators: Red light
Where:
  Red light = photon
Followed by: step 6, step 4

Step 6: translocation of PHYB from cytosol to nucleoplasm
NC5G0160900 [cytosol] => NC5G0160900 [nucleoplasm]

Step 7: Expression of PRR1/TOC1
Outputs: NC8G0279490
Takes place in: nucleoplasm
Followed by: step 8, step 9

Step 8: Expression of CHE
Outputs: NC2G0287600
Takes place in: nucleoplasm
Negative regulators: NC8G0279490

Step 9: ubiquitin mediated degradation of TOC1
Inputs: NC8G0279490
Takes place in: nucleoplasm
Negative regulators: ZTL:GI
Where:
  ZTL:GI = complex of NC3G0220610, Ghost homologue of OsGI

Step 10: Expression of PRR95
Outputs: NC10G0144990
Takes place in: nucleoplasm

Step 11: Activation of CRY
Outputs: CRY
Takes place in: nucleoplasm
Positive regulators: Blue light
Where:
  CRY = any of NC8G0218290, NC12G0249420
  Blue light = photon

Step 12: ubiquitin mediated degradation of HY5
Inputs: NC6G0253900
Takes place in: nucleoplasm
Negative regulators: COP1:SPA1
Where:
  COP1:SPA1 = complex of Ghost homologue of COP1, NC1G0180270

Genes (10): NC10G0144990, NC10G0166490, NC12G0249420, NC1G0180270, NC2G0287600, NC3G0220610, NC5G0160900, NC6G0253900, NC8G0218290, NC8G0279490